Organism: Caballeronia terrestris. Proteins placed by automatic annotation (unreviewed entries).

Other members. Genes: AWB67_04379 (A0A158JW06), AWB67_04378 (A0A158JWY4)

Pathway: methylamine degradation (one-carbon metabolism) in Caballeronia terrestris.
